# Spliceosome - Antennarius striatus (striated frogfish) (part 1 of 2)
KEGG pathway astr03040
Organism: Antennarius striatus (striated frogfish) (Eukaryotes > Animals > Fishes > other Teleostei)
Projected from a reference pathway through KEGG orthologs, so not all of it need apply to this organism.
Class: Genetic Information Processing > Transcription

After transcription, eukaryotic mRNA precursors contain protein-coding exons and noncoding introns. In the following splicing, introns are excised and exons are joined by a macromolecular complex, the spliceosome. The standard spliceosome is made up of five small nuclear ribonucleoproteins (snRNPs), U1, U2, U4, U5, and U6 snRNPs, and several spliceosome-associated proteins (SAPs). Spliceosomes are not a simple stable complex, but a dynamic family of particles that assemble on the mRNA precursor and help fold it into a conformation that allows transesterification to proceed. Various spliceosome forms (e.g. A-, B- and C-complexes) have been identified.

Genes
  hspa1b (137587705): heat shock 70 kDa protein-like [K03283]
  137596996: heat shock 70 kDa protein 1-like [K03283]
  137610113: heat shock 70 kDa protein 1-like [K03283]
  snw1 (137613634): SNW domain-containing protein 1 [K06063]
  ppie (137610770): (RefSeq) peptidyl-prolyl cis-trans isomerase E [K09564; EC 5.2.1.8]
  ppih (137608162): (RefSeq) peptidyl-prolyl cis-trans isomerase H [K09567; EC 5.2.1.8]
  prpf19 (137602729): (RefSeq) pre-mRNA-processing factor 19 [K10599; EC 2.3.2.27]
  snrpb (137595188): small nuclear ribonucleoprotein B and B' [K11086]
  snrpd1 (137607527): small nuclear ribonucleoprotein D1 [K11087]
  snrpd3l (137608629): small nuclear ribonucleoprotein D3 [K11088]
  snrpa (137597185): U1 small nuclear ribonucleoprotein A [K11091]
  snrpa1 (137599949): U2 small nuclear ribonucleoprotein A' [K11092]
  snrnp70 (137609260): U1 small nuclear ribonucleoprotein 70kDa [K11093]
  snrpb2 (137600698): U2 small nuclear ribonucleoprotein B'' [K11094]
  snrpc (137595883): U1 small nuclear ribonucleoprotein C [K11095]
  snrpd2 (137596889): small nuclear ribonucleoprotein D2 [K11096]
  snrpe (137595532): small nuclear ribonucleoprotein E [K11097]
  snrpf (137589465): small nuclear ribonucleoprotein F [K11098]
  sart1 (137600121): U4/U6.U5 tri-snRNP-associated protein 1 [K11984]
  lsm2 (137599173): U6 snRNA-associated Sm-like protein LSm2 [K12621]
  lsm3 (137611878): U6 snRNA-associated Sm-like protein LSm3 [K12622]
  lsm4 (137599099): U6 snRNA-associated Sm-like protein LSm4 [K12623]
  lsm5 (137614267): U6 snRNA-associated Sm-like protein LSm5 [K12624]
  lsm6 (137600533): U6 snRNA-associated Sm-like protein LSm6 [K12625]
  lsm7 (137599111): U6 snRNA-associated Sm-like protein LSm7 [K12626]
  lsm8 (137589431): U6 snRNA-associated Sm-like protein LSm8 [K12627]
  prpf4 (137608217): U4/U6 small nuclear ribonucleoprotein PRP4 [K12662]
  ppil1 (137595740): (RefSeq) peptidyl-prolyl cis-trans isomerase-like 1 [K12733; EC 5.2.1.8]
  hnrnpa1b (137588097): heterogeneous nuclear ribonucleoprotein A1/A3 [K12741]
  hnrnpa3 (137604672): heterogeneous nuclear ribonucleoprotein A1/A3 [K12741]
  ddx46 (137605894): (RefSeq) probable ATP-dependent RNA helicase DDX46 [K12811; EC 5.6.2.7]
  dhx16 (137601133): (RefSeq) pre-mRNA-splicing factor ATP-dependent RNA helicase DHX16 [K12813; EC 5.6.2.6]
  dhx38 (137590838): (RefSeq) pre-mRNA-splicing factor ATP-dependent RNA helicase PRP16 isoform X1 [K12815; EC 5.6.2.6]
  cdc40 (137613223): pre-mRNA-processing factor 17 [K12816]
  prpf18 (137593916): pre-mRNA-splicing factor 18 [K12817]
  137588418: ATP-dependent RNA helicase DHX8 [K12818; EC 5.6.2.6]
  137588419: ATP-dependent RNA helicase DHX8-like [K12818; EC 5.6.2.6]
  slu7 (137602447): pre-mRNA-processing factor SLU7 [K12819]
  137590870: ATP-dependent RNA helicase DHX15-like isoform X1 [K12820; EC 5.6.2.6]
  137600095: ATP-dependent RNA helicase DHX15 [K12820; EC 5.6.2.6]
  prpf40a (137605188): pre-mRNA-processing factor 40 [K12821]
  rbm25a (137610952): RNA-binding protein 25 [K12822]
  rbm25b (137613216): RNA-binding protein 25 [K12822]
  137600162: probable ATP-dependent RNA helicase DDX5 [K12823; EC 5.6.2.7]
  137610198: probable ATP-dependent RNA helicase DDX5 isoform X1 [K12823; EC 5.6.2.7]
  tcerg1b (137606139): transcription elongation regulator 1 [K12824]
  sf3a1 (137592950): splicing factor 3A subunit 1 [K12825]
  sf3a2 (137612286): splicing factor 3A subunit 2 [K12826]
  sf3a3 (137606999): splicing factor 3A subunit 3 [K12827]
  sf3b1 (137604680): splicing factor 3B subunit 1 [K12828]
  sf3b2 (137590423): splicing factor 3B subunit 2 [K12829]
  sf3b3 (137594051): splicing factor 3B subunit 3 [K12830]
  sf3b4 (137607544): splicing factor 3B subunit 4 [K12831]
  sf3b5 (137603985): splicing factor 3B subunit 5 [K12832]
  sf3b6 (137613462): pre-mRNA branch site protein p14 [K12833]
  phf5a (137588657): PHD finger-like domain-containing protein 5A [K12834]
  ddx42 (137609313): (RefSeq) ATP-dependent RNA helicase DDX42 isoform X1 [K12835; EC 5.6.2.7]
  137591345: splicing factor U2AF 35 kDa subunit [K12836]
  u2af1 (137605032): splicing factor U2AF 35 kDa subunit [K12836]
  u2af2a (137601684): splicing factor U2AF 65 kDa subunit [K12837]
  137610334: splicing factor U2AF 65 kDa subunit [K12837]
  puf60a (137611960): poly(U)-binding-splicing factor PUF60 [K12838]
  puf60b (137614275): poly(U)-binding-splicing factor PUF60 [K12838]
  smndc1 (137604131): survival of motor neuron-related-splicing factor 30 [K12839]
  rbm17 (137589291): splicing factor 45 [K12840]
  cherp (137599053): calcium homeostasis endoplasmic reticulum protein [K12841]
  u2surp (137587770): U2-associated protein SR140 [K12842]
  zgc:163098 (137605687): U2-associated protein SR140 [K12842]
  prpf3 (137601422): U4/U6 small nuclear ribonucleoprotein PRP3 [K12843]
  prpf31 (137602158): U4/U6 small nuclear ribonucleoprotein PRP31 [K12844]
  137588602: U4/U6 small nuclear ribonucleoprotein SNU13 [K12845]
  snrnp27 (137592303): U4/U6.U5 tri-snRNP-associated protein 3 [K12846]
  usp39 (137593071): U4/U6.U5 tri-snRNP-associated protein 2 [K12847]
  zmat2 (137606275): U4/U6.U5 tri-snRNP component SNU23 [K12848]
  prpf38a (137598941): pre-mRNA-splicing factor 38A [K12849]
  prpf38b (137612803): pre-mRNA-splicing factor 38B [K12850]
  eftud2 (137609350): 116 kDa U5 small nuclear ribonucleoprotein component [K12852]
  snrnp200 (137592366): (RefSeq) U5 small nuclear ribonucleoprotein 200 kDa helicase [K12854; EC 5.6.2.6]
  prpf6 (137613179): pre-mRNA-processing factor 6 [K12855]
  prpf8 (137596378): pre-mRNA-processing factor 8 [K12856]
  snrnp40 (137607519): Prp8 binding protein [K12857]
  ddx23 (137613092): (RefSeq) probable ATP-dependent RNA helicase DDX23 isoform X1 [K12858; EC 5.6.2.7]
  txnl4a (137607525): U5 snRNP protein, DIM1 family [K12859]
  cdc5l (137603801): pre-mRNA-splicing factor CDC5/CEF1 [K12860]
  bcas2 (137610539): pre-mRNA-splicing factor SPF27 [K12861]
  plrg1 (137600179): pleiotropic regulator 1 [K12862]
  cwc15 (137606738): protein CWC15 [K12863]
  ctnnbl1 (137606626): beta-catenin-like protein 1 [K12864]
  pqbp1 (137611659): polyglutamine-binding protein 1 [K12865]
  wbp11 (137609436): WW domain-binding protein 11 [K12866]
  xab2 (137609694): pre-mRNA-splicing factor SYF1 [K12867]
  syf2 (137611368): pre-mRNA-splicing factor SYF2 [K12868]
  crnkl1 (137613105): crooked neck [K12869]
  isy1 (137595518): pre-mRNA-splicing factor ISY1 [K12870]
  ccdc12 (137601163): coiled-coil domain-containing protein 12 [K12871]
  rbm22 (137603018): pre-mRNA-splicing factor RBM22/SLT11 [K12872]
  bud31 (137609941): bud site selection protein 31 [K12873]
  aqr (137610894): intron-binding protein aquarius [K12874]
  acin1b (137590879): apoptotic chromatin condensation inducer in the nucleus [K12875]
  acin1a (137611847): apoptotic chromatin condensation inducer in the nucleus [K12875]
  rbm8a (137601481): RNA-binding protein 8A [K12876]
  magoh (137599146): protein mago nashi [K12877]
  thoc1 (137612113): THO complex subunit 1 [K12878]
  thoc2 (137605762): THO complex subunit 2 [K12879]
  thoc3 (137602793): THO complex subunit 3 [K12880]
  137600077: THO complex subunit 4 [K12881]
  alyref (137610076): THO complex subunit 4 [K12881]
  ncbp1 (137602337): nuclear cap-binding protein subunit 1 [K12882]
  hnrnpcb (137590631): heterogeneous nuclear ribonucleoprotein C1/C2 [K12884]
  hnrnpca (137612049): heterogeneous nuclear ribonucleoprotein C1/C2 [K12884]
  rbmx (137603179): heterogeneous nuclear ribonucleoprotein G [K12885]
  hnrnpk (137592513): heterogeneous nuclear ribonucleoprotein K [K12886]
  hnrpkl (137608103): heterogeneous nuclear ribonucleoprotein K [K12886]
  hnrnpm (137598621): heterogeneous nuclear ribonucleoprotein M [K12887]
  hnrnpub (137613157): heterogeneous nuclear ribonucleoprotein U [K12888]
  srsf1a (137596833): serine/arginine-rich splicing factor 1 [K12890]
  srsf1b (137605900): serine/arginine-rich splicing factor 1 [K12890]
  srsf2a (137588674): serine/arginine-rich splicing factor 2/8 [K12891]
  srsf2b (137610135): serine/arginine-rich splicing factor 2/8 [K12891]
  srsf3a (137595903): serine/arginine-rich splicing factor 3 [K12892]
  srsf3b (137595904): serine/arginine-rich splicing factor 3 [K12892]
  srsf4 (137607021): serine/arginine-rich splicing factor 4/5/6 [K12893]
  srsf5a (137611017): serine/arginine-rich splicing factor 4/5/6 [K12893]
  srsf5b (137613398): serine/arginine-rich splicing factor 4/5/6 [K12893]
  137613909: serine/arginine-rich splicing factor 4/5/6 [K12893]
  srsf7a (137596991): serine/arginine-rich splicing factor 7 [K12896]
  tra2b (137604815): transformer-2 protein [K12897]
  tra2a (137607720): transformer-2 protein [K12897]
  137610921: transformer-2 protein [K12897]
  eif4a3 (137600658): (RefSeq) eukaryotic initiation factor 4A-III [K13025; EC 5.6.2.7]
  sf1 (137590365): splicing factor 1 [K13095]
  taf15 (137597104): RNA-binding protein FUS [K13098]
  fus (137610112): RNA-binding protein FUS [K13098]
  gpkow (137611643): G patch domain and KOW motifs-containing protein [K13101]
  bud13 (137606747): pre-mRNA-splicing factor CWC26 [K13106]
  rbmx2 (137606260): RNA-binding motif protein, X-linked 2 [K13107]
  snip1 (137601838): smad nuclear-interacting protein 1 [K13108]
  thoc5 (137592690): THO complex subunit 5 [K13174]
  thoc6 (137609825): THO complex subunit 6 [K13175]
  thoc7 (137595522): THO complex subunit 7 [K13176]
  137590297: U2 spliceosomal RNA [K14277]
  137591756: U2 spliceosomal RNA [K14277]
  137591757: U2 spliceosomal RNA [K14277]
  137591758: U2 spliceosomal RNA [K14277]
  137591759: U2 spliceosomal RNA [K14277]
  137591760: U2 spliceosomal RNA [K14277]
  137591761: U2 spliceosomal RNA [K14277]
  137591762: U2 spliceosomal RNA [K14277]
  137591763: U2 spliceosomal RNA [K14277]
  137591764: U2 spliceosomal RNA [K14277]
  137591765: U2 spliceosomal RNA [K14277]
  137591766: U2 spliceosomal RNA [K14277]
  137591767: U2 spliceosomal RNA [K14277]
  137591768: U2 spliceosomal RNA [K14277]
  137591769: U2 spliceosomal RNA [K14277]
  137591770: U2 spliceosomal RNA [K14277]
  137591771: U2 spliceosomal RNA [K14277]
  137591772: U2 spliceosomal RNA [K14277]
  137591773: U2 spliceosomal RNA [K14277]
  137591774: U2 spliceosomal RNA [K14277]
  137591775: U2 spliceosomal RNA [K14277]
  137591776: U2 spliceosomal RNA [K14277]
  137591777: U2 spliceosomal RNA [K14277]
  137591778: U2 spliceosomal RNA [K14277]
  137591785: U2 spliceosomal RNA [K14277]
  137591796: U2 spliceosomal RNA [K14277]
  137591799: U2 spliceosomal RNA [K14277]
  137591801: U2 spliceosomal RNA [K14277]
  137591803: U2 spliceosomal RNA [K14277]
  137591804: U2 spliceosomal RNA [K14277]
  137591805: U2 spliceosomal RNA [K14277]
  137591806: U2 spliceosomal RNA [K14277]
  137591807: U2 spliceosomal RNA [K14277]
  137591808: U2 spliceosomal RNA [K14277]
  137591809: U2 spliceosomal RNA [K14277]
  137591810: U2 spliceosomal RNA [K14277]
  137591811: U2 spliceosomal RNA [K14277]
  137591812: U2 spliceosomal RNA [K14277]
  137591813: U2 spliceosomal RNA [K14277]
  137591814: U2 spliceosomal RNA [K14277]
  137591815: U2 spliceosomal RNA [K14277]
  137591816: U2 spliceosomal RNA [K14277]
  137591817: U2 spliceosomal RNA [K14277]
  137591818: U2 spliceosomal RNA [K14277]
  137591819: U2 spliceosomal RNA [K14277]
  137591820: U2 spliceosomal RNA [K14277]
  137591821: U2 spliceosomal RNA [K14277]
  137591822: U2 spliceosomal RNA [K14277]
  137591823: U2 spliceosomal RNA [K14277]
  137591824: U2 spliceosomal RNA [K14277]
  137591825: U2 spliceosomal RNA [K14277]
  137591826: U2 spliceosomal RNA [K14277]
  137591827: U2 spliceosomal RNA [K14277]
  137591828: U2 spliceosomal RNA [K14277]
  137591829: U2 spliceosomal RNA [K14277]
  137591830: U2 spliceosomal RNA [K14277]
  137591831: U2 spliceosomal RNA [K14277]
  137591832: U2 spliceosomal RNA [K14277]
  137591833: U2 spliceosomal RNA [K14277]
  137591834: U2 spliceosomal RNA [K14277]
  137591835: U2 spliceosomal RNA [K14277]
  137591836: U2 spliceosomal RNA [K14277]
  137591837: U2 spliceosomal RNA [K14277]
  137591838: U2 spliceosomal RNA [K14277]
  137591839: U2 spliceosomal RNA [K14277]
  137591840: U2 spliceosomal RNA [K14277]
  137591841: U2 spliceosomal RNA [K14277]
  137591842: U2 spliceosomal RNA [K14277]
  137591843: U2 spliceosomal RNA [K14277]
  137591844: U2 spliceosomal RNA [K14277]
  137591845: U2 spliceosomal RNA [K14277]
  137591846: U2 spliceosomal RNA [K14277]
  137591847: U2 spliceosomal RNA [K14277]
  137591876: U2 spliceosomal RNA [K14277]
  137591877: U2 spliceosomal RNA [K14277]
  137591878: U2 spliceosomal RNA [K14277]
  137591879: U2 spliceosomal RNA [K14277]
  137591880: U2 spliceosomal RNA [K14277]
  137591881: U2 spliceosomal RNA [K14277]
  137591882: U2 spliceosomal RNA [K14277]
  137591883: U2 spliceosomal RNA [K14277]
  137591884: U2 spliceosomal RNA [K14277]
  137591885: U2 spliceosomal RNA [K14277]
  137591886: U2 spliceosomal RNA [K14277]
  137591887: U2 spliceosomal RNA [K14277]
  137591888: U2 spliceosomal RNA [K14277]
  137591889: U2 spliceosomal RNA [K14277]
  137591890: U2 spliceosomal RNA [K14277]
  137591891: U2 spliceosomal RNA [K14277]
  137591892: U2 spliceosomal RNA [K14277]
  137591893: U2 spliceosomal RNA [K14277]
  137591894: U2 spliceosomal RNA [K14277]
  137591895: U2 spliceosomal RNA [K14277]
  137591896: U2 spliceosomal RNA [K14277]
  137591897: U2 spliceosomal RNA [K14277]
  137591898: U2 spliceosomal RNA [K14277]
  137591899: U2 spliceosomal RNA [K14277]
  137591900: U2 spliceosomal RNA [K14277]
  137591901: U2 spliceosomal RNA [K14277]
  137591902: U2 spliceosomal RNA [K14277]
  137591903: U2 spliceosomal RNA [K14277]
  137591904: U2 spliceosomal RNA [K14277]
  137591905: U2 spliceosomal RNA [K14277]
  137591911: U2 spliceosomal RNA [K14277]
  137591912: U2 spliceosomal RNA [K14277]
  137591913: U2 spliceosomal RNA [K14277]
  137591914: U2 spliceosomal RNA [K14277]
  137591915: U2 spliceosomal RNA [K14277]
  137591916: U2 spliceosomal RNA [K14277]
  137591917: U2 spliceosomal RNA [K14277]
  137591918: U2 spliceosomal RNA [K14277]
  137591919: U2 spliceosomal RNA [K14277]
  137591920: U2 spliceosomal RNA [K14277]
  137591921: U2 spliceosomal RNA [K14277]
  137591922: U2 spliceosomal RNA [K14277]
  137591923: U2 spliceosomal RNA [K14277]
  137591924: U2 spliceosomal RNA [K14277]
  137591925: U2 spliceosomal RNA [K14277]
  137591926: U2 spliceosomal RNA [K14277]
  137591927: U2 spliceosomal RNA [K14277]
  137591928: U2 spliceosomal RNA [K14277]
  137591929: U2 spliceosomal RNA [K14277]
  137591930: U2 spliceosomal RNA [K14277]
  137591931: U2 spliceosomal RNA [K14277]
  137591932: U2 spliceosomal RNA [K14277]
  137591933: U2 spliceosomal RNA [K14277]
  137591934: U2 spliceosomal RNA [K14277]
  137591935: U2 spliceosomal RNA [K14277]
  137591936: U2 spliceosomal RNA [K14277]
  137591937: U2 spliceosomal RNA [K14277]
  137591938: U2 spliceosomal RNA [K14277]
  137591939: U2 spliceosomal RNA [K14277]
  137591940: U2 spliceosomal RNA [K14277]
  137591941: U2 spliceosomal RNA [K14277]
  137591942: U2 spliceosomal RNA [K14277]
  137591943: U2 spliceosomal RNA [K14277]
  137591944: U2 spliceosomal RNA [K14277]
  137591945: U2 spliceosomal RNA [K14277]
  137591946: U2 spliceosomal RNA [K14277]
  137591947: U2 spliceosomal RNA [K14277]
  137591948: U2 spliceosomal RNA [K14277]
  137591949: U2 spliceosomal RNA [K14277]
  137591951: U2 spliceosomal RNA [K14277]
  137591952: U2 spliceosomal RNA [K14277]
  137591953: U2 spliceosomal RNA [K14277]
  137591954: U2 spliceosomal RNA [K14277]
  137591955: U2 spliceosomal RNA [K14277]
  137591956: U2 spliceosomal RNA [K14277]
  137591957: U2 spliceosomal RNA [K14277]
  137591964: U2 spliceosomal RNA [K14277]
  137591965: U2 spliceosomal RNA [K14277]
  137591968: U2 spliceosomal RNA [K14277]
  137591969: U2 spliceosomal RNA [K14277]
  137591970: U2 spliceosomal RNA [K14277]
  137591971: U2 spliceosomal RNA [K14277]
  137591972: U2 spliceosomal RNA [K14277]
  137591973: U2 spliceosomal RNA [K14277]
  137591974: U2 spliceosomal RNA [K14277]
  137591975: U2 spliceosomal RNA [K14277]
  137591976: U2 spliceosomal RNA [K14277]
  137591977: U2 spliceosomal RNA [K14277]
  137591978: U2 spliceosomal RNA [K14277]
  137591979: U2 spliceosomal RNA [K14277]
  137591980: U2 spliceosomal RNA [K14277]
  137591981: U2 spliceosomal RNA [K14277]
  137591982: U2 spliceosomal RNA [K14277]
  137591983: U2 spliceosomal RNA [K14277]
  137591984: U2 spliceosomal RNA [K14277]
  137591985: U2 spliceosomal RNA [K14277]
  137591986: U2 spliceosomal RNA [K14277]
  137591987: U2 spliceosomal RNA [K14277]
  137591988: U2 spliceosomal RNA [K14277]
  137591989: U2 spliceosomal RNA [K14277]
  137591990: U2 spliceosomal RNA [K14277]
  137591991: U2 spliceosomal RNA [K14277]
  137591992: U2 spliceosomal RNA [K14277]
  137591993: U2 spliceosomal RNA [K14277]
  137591994: U2 spliceosomal RNA [K14277]
  137591996: U2 spliceosomal RNA [K14277]
  137591997: U2 spliceosomal RNA [K14277]
  137591998: U2 spliceosomal RNA [K14277]
  137591999: U2 spliceosomal RNA [K14277]
  137592000: U2 spliceosomal RNA [K14277]
  137592001: U2 spliceosomal RNA [K14277]
  137592002: U2 spliceosomal RNA [K14277]
  137592003: U2 spliceosomal RNA [K14277]
  137592004: U2 spliceosomal RNA [K14277]
  137592005: U2 spliceosomal RNA [K14277]
  137592006: U2 spliceosomal RNA [K14277]
  137592007: U2 spliceosomal RNA [K14277]
  137592008: U2 spliceosomal RNA [K14277]
  137592009: U2 spliceosomal RNA [K14277]
  137592010: U2 spliceosomal RNA [K14277]
  137592011: U2 spliceosomal RNA [K14277]
  137592012: U2 spliceosomal RNA [K14277]
  137592013: U2 spliceosomal RNA [K14277]
  137592014: U2 spliceosomal RNA [K14277]
  137592015: U2 spliceosomal RNA [K14277]
  137592016: U2 spliceosomal RNA [K14277]
  137592017: U2 spliceosomal RNA [K14277]
  137592018: U2 spliceosomal RNA [K14277]
  137597870: U2 spliceosomal RNA [K14277]
  137599527: U2 spliceosomal RNA [K14277]
  137601129: U2 spliceosomal RNA [K14277]
  137601134: U2 spliceosomal RNA [K14277]
  137604285: U2 spliceosomal RNA [K14277]
  137604286: U2 spliceosomal RNA [K14277]
  137604287: U2 spliceosomal RNA [K14277]
  137604288: U2 spliceosomal RNA [K14277]
  137604289: U2 spliceosomal RNA [K14277]
  137604290: U2 spliceosomal RNA [K14277]
  137604291: U2 spliceosomal RNA [K14277]
  137604292: U2 spliceosomal RNA [K14277]
  137604293: U2 spliceosomal RNA [K14277]
  137604294: U2 spliceosomal RNA [K14277]
  137604295: U2 spliceosomal RNA [K14277]
  137604296: U2 spliceosomal RNA [K14277]
  137604297: U2 spliceosomal RNA [K14277]
  137604298: U2 spliceosomal RNA [K14277]
  137604299: U2 spliceosomal RNA [K14277]
  137604300: U2 spliceosomal RNA [K14277]
  137604301: U2 spliceosomal RNA [K14277]
  137604302: U2 spliceosomal RNA [K14277]
  137604303: U2 spliceosomal RNA [K14277]
  137604304: U2 spliceosomal RNA [K14277]
  137604305: U2 spliceosomal RNA [K14277]
  137604306: U2 spliceosomal RNA [K14277]
  137604307: U2 spliceosomal RNA [K14277]
  137604308: U2 spliceosomal RNA [K14277]
  137604309: U2 spliceosomal RNA [K14277]
  137604310: U2 spliceosomal RNA [K14277]
  137604311: U2 spliceosomal RNA [K14277]
  137604312: U2 spliceosomal RNA [K14277]
  137604313: U2 spliceosomal RNA [K14277]
  137604314: U2 spliceosomal RNA [K14277]
  137604315: U2 spliceosomal RNA [K14277]
  137604316: U2 spliceosomal RNA [K14277]
  137604317: U2 spliceosomal RNA [K14277]
  137604318: U2 spliceosomal RNA [K14277]
  137604319: U2 spliceosomal RNA [K14277]
  137604320: U2 spliceosomal RNA [K14277]
  137604321: U2 spliceosomal RNA [K14277]
  137604322: U2 spliceosomal RNA [K14277]
  137604323: U2 spliceosomal RNA [K14277]
  137604324: U2 spliceosomal RNA [K14277]
  137604325: U2 spliceosomal RNA [K14277]
  137604326: U2 spliceosomal RNA [K14277]
  137604327: U2 spliceosomal RNA [K14277]
  137604328: U2 spliceosomal RNA [K14277]
  137604329: U2 spliceosomal RNA [K14277]
  137604330: U2 spliceosomal RNA [K14277]
  137604332: U2 spliceosomal RNA [K14277]
  137604333: U2 spliceosomal RNA [K14277]
  137604334: U2 spliceosomal RNA [K14277]
  137604335: U2 spliceosomal RNA [K14277]
  137604336: U2 spliceosomal RNA [K14277]
  137604337: U2 spliceosomal RNA [K14277]
  137604338: U2 spliceosomal RNA [K14277]
  137604339: U2 spliceosomal RNA [K14277]
  137604340: U2 spliceosomal RNA [K14277]
  137604341: U2 spliceosomal RNA [K14277]
  137604342: U2 spliceosomal RNA [K14277]
  137604343: U2 spliceosomal RNA [K14277]
  137604344: U2 spliceosomal RNA [K14277]
  137604345: U2 spliceosomal RNA [K14277]
  137604346: U2 spliceosomal RNA [K14277]
  137604348: U2 spliceosomal RNA [K14277]
  137604349: U2 spliceosomal RNA [K14277]
  137604350: U2 spliceosomal RNA [K14277]
  137604351: U2 spliceosomal RNA [K14277]
  137604352: U2 spliceosomal RNA [K14277]
  137604353: U2 spliceosomal RNA [K14277]
  137604354: U2 spliceosomal RNA [K14277]
  137604355: U2 spliceosomal RNA [K14277]
  137604356: U2 spliceosomal RNA [K14277]
  137604357: U2 spliceosomal RNA [K14277]
  137604358: U2 spliceosomal RNA [K14277]
  137604359: U2 spliceosomal RNA [K14277]
  137604360: U2 spliceosomal RNA [K14277]
  137604361: U2 spliceosomal RNA [K14277]
  137604362: U2 spliceosomal RNA [K14277]
  137604363: U2 spliceosomal RNA [K14277]
  137604364: U2 spliceosomal RNA [K14277]
  137604365: U2 spliceosomal RNA [K14277]
  137604366: U2 spliceosomal RNA [K14277]
